Organism: Populus trichocarpa
Source: MapMan bin assignment (PLAZA 5.0)

Subgroup 1 (7):
- LOC127904282 (extensin-like)
- LOC18105281 (extensin)
- LOC18105282 (proline-rich protein 3)
- LOC18106472 (proline-rich protein 3)
- LOC7487799 (protein SEED AND ROOT HAIR PROTECTIVE PROTEIN)
- LOC7487800 (protein SEED AND ROOT HAIR PROTECTIVE PROTEIN)
- LOC7491285 (proline-rich protein 3)

MapMan bin: Cell wall organisation > cell wall proteins > hydroxyproline-rich glycoprotein activities > proline-rich protein activities
Identifier: 21.4.1.2
Parent bin: Cell wall organisation > cell wall proteins > hydroxyproline-rich glycoprotein activities
Child terms with annotated genes: Cell wall organisation > cell wall proteins > hydroxyproline-rich glycoprotein activities > proline-rich protein activities > glycoprotein (7)
